One subsystem of EMBL GEMs Actinomadura chibensis NBRC 106107, a genome-scale metabolic model of Actinomadura chibensis NBRC 106107: 4 reactions and 7 genes.
The model file names no subsystems; reactions are grouped by the subsystem or pathway that their identifiers have in BiGG, VMH, KEGG or MetaCyc, so a group may be only a fragment of its pathway.

reaction | equation | compartment | EC | gene rule | PMID
Menaquinone:FAD oxidoreductase | FADH2 + Menaquinone 8 → FAD + Menaquinol 8 | cytosol | - | (WP_067883761.1 and WP_067883763.1 and WP_067892610.1) or (WP_067883763.1 and WP_067888311.1 and WP_067892610.1) | -
NAD:FAD oxidoreductase | FADH2 + 2 NAD+ + Ferredoxin (reduced form 4:2) ⇌ FAD + 2 NADH + Ferredoxin (oxidized form 4:2) | cytosol | - | (WP_067883761.1 and WP_067883763.1) or (WP_067883763.1 and WP_067888311.1) or (WP_067888308.1 and WP_067888311.1) | -
NADH dehydrogenase | 3 H+ [cytosol] + NADH [cytosol] + Ubiquinone [cytosol] → NAD+ [cytosol] + 2 H+ [extracellular space] + Ubiquinol [cytosol] | several | - | WP_067884950.1 | -
Succinate dehydrogenase cytochrome b | FADH2 + Ubiquinone → FAD + Ubiquinol | cytosol | - | WP_067896759.1 | -

Genes: WP_067883761.1, WP_067883763.1, WP_067892610.1, WP_067888311.1, WP_067888308.1, WP_067884950.1, WP_067896759.1

Subsystem: Energy Metabolism